Organism: Marchantia polymorpha
Source: MapMan bin assignment (MapMan store resource 538)

Subgroup 2 (1):
mapoly0007s0142

MapMan bin: Cell wall organisation > cell wall proteins > hydroxyproline-rich glycoprotein activities > arabinogalactan-protein activities > arabinogalactan protein glycosylation
Identifier: 21.4.1.1.5
Parent bin: Cell wall organisation > cell wall proteins > hydroxyproline-rich glycoprotein activities > arabinogalactan-protein activities
Child terms with annotated genes: Cell wall organisation > cell wall proteins > hydroxyproline-rich glycoprotein activities > arabinogalactan-protein activities > arabinogalactan protein glycosylation > hydroxyproline-O-galactosyltransferase (HPGT) (1)
